A KEGG organism pathway
Organism: Clostridium taeniosporum (Prokaryotes > Bacteria > Clostridia > Clostridium)
Genes are placed on KEGG's reference pathway by orthology. The organism may not use every step.

[Reactions]
- L-Glutamate => gamma-L-Glutamyl-L-cysteine. ATP + L-Glutamate + L-Cysteine <=> ADP + Orthophosphate + gamma-L-Glutamyl-L-cysteine (R00894, EC 6.3.2.2). Catalysed by glutamate---cysteine ligase: BGI42_07065.
- Cys-Gly => Glycine + L-Cysteine. Cys-Gly + H2O <=> L-Cysteine + Glycine (R00899, EC 3.4.13.-). Catalysed by dipeptidase D: BGI42_02615.
- R-S-Cysteinylglycine => S-Substituted L-cysteine + Glycine. R-S-Cysteinylglycine + H2O <=> S-Substituted L-cysteine + Glycine (R04951, EC 3.4.13.-). Catalysed by dipeptidase D: BGI42_02615.
- NADP+ => NADPH. Isocitrate + NADP+ <=> 2-Oxoglutarate + CO2 + NADPH + H+ (R00267, EC 1.1.1.42). Catalysed by isocitrate dehydrogenase: BGI42_10405.
- Putrescine => Spermidine. S-Adenosylmethioninamine + Putrescine <=> 5'-Methylthioadenosine + Spermidine (R01920, EC 2.5.1.16). Catalysed by spermidine synthase: BGI42_04680.
- Cadaverine => Aminopropylcadaverine. S-Adenosylmethioninamine + Cadaverine <=> 5'-Methylthioadenosine + Aminopropylcadaverine (R08359, EC 2.5.1.16). Catalysed by spermidine synthase: BGI42_04680.

This pathway is Glutathione metabolism - Clostridium taeniosporum.
KEGG pathway ctae00480
Class: Metabolism > Metabolism of other amino acids
